Tyrosine metabolism in Rhinopithecus bieti
Subsystem of 61621 (GEMsforTrophicLevels), a genome-scale metabolic model of Rhinopithecus bieti. It holds 77 reactions and 47 genes.

1. HMR_4681, EC 4.1.1.28
   H+ + phenylalanine → CO2 + phenethylamine  (cytosol)
   Genes: DDC

2. HMR_4682, EC 1.4.3.4, 1.4.3.21
   H2O + O2 + phenethylamine → H+ + H2O2 + NH3 + phenylacetaldehyde  (cytosol)
   Genes: AOC1 or AOC2 or LOC108526777 or ENSRBIG00000038848

3. HMR_4683, EC 1.2.1.5, 1.2.1.39
   H2O + NAD+ + phenylacetaldehyde → 2 H+ + NADH + phenylacetate  (cytosol)
   Genes: ALDH1A3 or LOC108518605 or ALDH3B1 or ALDH3A1
   Evidence: PMID 15230339

4. HMR_4686, EC 1.2.1.5
   2 H+ + NADPH + phenylacetate ⇌ H2O + NADP+ + phenylacetaldehyde  (cytosol)
   Genes: ALDH1A3 or LOC108518605 or ALDH3B1 or ALDH3A1
   Evidence: PMID 17379813, 18621017

5. Formation of Tyraminium (TYMc)
   H+ + NADPH + O2 + phenethylamine → H2O + NADP+ + tyramine  (cytosol)
   Evidence: PMID 23683503

6. HMR_8535, EC 2.8.2.1
   PAPS + tyramine → H+ + PAP + tyramine-O-sulfate  (cytosol)
   Genes: ENSRBIG00000032367 or LOC108523684 or LOC108523679

7. Formation of Dopamine (DOPAc)
   H+ + NADPH + O2 + tyramine → dopamine + H2O + NADP+  (cytosol)
   Evidence: PMID 23683503

8. HMR_7689, EC 2.8.2.1
   dopamine + PAPS → dopamine-3-O-sulfate + H+ + PAP  (cytosol)
   Genes: ENSRBIG00000032367 or LOC108523684 or LOC108523679

9. Dopamine 4-O-Sulfotransferase (DOPASULT4), EC 2.8.2.1
   dopamine + PAPS → H+ + PAP + Dopamine 4-O-Sulphate  (cytosol)
   Genes: ENSRBIG00000032367 or LOC108523684 or LOC108523679
   Evidence: PMID 23683503

10. Dopamine 4-O-Glucuronidation (UDPG4DOPA), EC 2.4.1.17
   dopamine + UDP-glucuronate → H+ + UDP + Dopamine-4-O-Glucuronide  (cytosol)
   Genes: (CHPF and CHSY1) or CSGALNACT2 or CHSY3 or CSGALNACT1
   Evidence: PMID 19116261

11. Dopamine 3-O-Glucuronidation (UDPG3DOPA), EC 2.4.1.17
   dopamine + UDP-glucuronate → H+ + UDP + Dopamine-3-O-Glucuronide  (cytosol)
   Genes: (CHPF and CHSY1) or CSGALNACT2 or CHSY3 or CSGALNACT1
   Evidence: PMID 23683503

12. Tyrosinase: Dopamine Oxidation (TYRDOPOX), EC 1.14.18.1
   2 dopamine + O2 → 2 dopamine-O-quinone + 2 H2O  (cytosol)
   Genes: TYR
   Evidence: PMID 10563835

13. Dopamine-O-Quinone Oxidase (DOPAOQNOX)
   dopamine-O-quinone + H2O2 → H2O + 6-Hydroxydopamine-Quinone  (cytosol)
   Evidence: PMID 10563835

14. Dopamine-O-Quinone Cysteine Addition (DOPAOQCYS)
   cysteine + dopamine-O-quinone → 5-S-Cysteinyldopamine  (cytosol)
   Evidence: PMID 9952424

15. HMR 4702 (HMR_4702), EC 4.1.1.-
   homogentisate + NADPH + O2 → CO2 + gentisate aldehyde + H2O + NADP+  (cytosol)

16. HMR_4703, EC 1.2.1.29
   gentisate aldehyde + H2O + NAD+ → 2,5-dihydroxybenzoate + 2 H+ + NADH  (cytosol)
   Genes: LOC108532294
   Evidence: PMID 11569919, 16143537

17. HMR_4704, EC 1.2.3.1
   gentisate aldehyde + H2O + O2 → 2,5-dihydroxybenzoate + H+ + H2O2  (cytosol)
   Genes: LOC108532294
   Evidence: PMID 11569919, 16143537

18. HMR_7701, EC 1.11.1.-, 1.6.3.1
   H+ + NADPH + O2 → H2O2 + NADP+  (cytosol)
   Genes: DUOX2 or DUOX1

19. HMR_8094
   noradrenaline + PAPS → H+ + norepinephrine sulfate + PAP  (cytosol)
   Genes: ENSRBIG00000032367

20. HMR_8529, EC 1.4.3.6, 1.4.3.21, 1.4.3.22
   H2O + methylamine + O2 → formaldehyde + H+ + H2O2 + NH3  (cytosol)
   Genes: AOC1 or AOC2 or LOC108526777

21. HMR_3935, EC 4.4.1.22
   formaldehyde + GSH ⇌ hydroxymethylglutathione  (cytosol)
   Genes: HMGCL

22. HMR_8530, EC 1.1.1.1
   formaldehyde + GSH + NAD+ ⇌ formylglutathione + H+ + NADH  (cytosol)
   Genes: ADH6 or ENSRBIG00000035994 or ADHFE1 or ADH4 or ADH5

23. HMR_8534, EC 2.8.2.1
   PAPS + triiodothyronine → 3,5,3-triiodothyronine-4-sulfate + H+ + PAP  (cytosol)
   Genes: ENSRBIG00000032367 or LOC108523684 or LOC108523679

24. HMR_8537, EC 1.14.16.2
   O2 + tetrahydrobiopterin + tyrosine → 4alpha-hydroxytetrahydrobiopterin + L-dopa  (cytosol)
   Genes: TH

25. HMR_8542, EC 1.14.18.1
   2 L-dopa + O2 → 2 H2O + 2 L-dopaquinone  (cytosol)
   Genes: TYR

26. HMR_8541, EC 1.14.18.1
   O2 + 2 tyrosine → 2 L-dopa  (cytosol)
   Genes: TYR

27. HMR_8630, EC 1.14.18.1
   2 4-coumarate + O2 → 2 caffeate  (cytosol)
   Genes: TYR

28. Methylamine Oxidase (MAOX), EC 1.4.3.6
   H2O + methylamine + O2 → formaldehyde + H2O2 + NH4+  (cytosol)
   Genes: AOC1 or AOC2 or LOC108526777
   Evidence: PMID 11136547, 14715500, 9131641

29. Tyrosinase (TYRASE)
   5,6-dihydroxyindole-2-carboxylate → Melanin  (cytosol)
   Genes: TYRP1
   Evidence: PMID 9434945

30. Steryl-Sulfatase (RE0908G), EC 3.1.6.2
   H2O + 3,3-diiodo-L-thyronine-4-O-sulfate ⇌ H+ + sulfate + 3,3-diiodo-L-thyronine  (Golgi apparatus)
   Genes: STS
   Evidence: PMID 11861502, 2765556, 3988241, 7263841, 8767510

31. Steryl-Sulfatase (RE0916G), EC 3.1.6.2
   H2O + 3,5-diiodo-L-thyronine-4-O-sulfate ⇌ H+ + sulfate + 3,5-diiodo-L-thyronine  (Golgi apparatus)
   Genes: STS
   Evidence: PMID 11861502, 2765556, 3988241, 7263841, 8767510

32. Steryl-Sulfatase (RE0918G), EC 3.1.6.2
   H2O + 3-monoiodo-L-thyronine-4-O-sulfate ⇌ H+ + sulfate + 3-monoiodo-L-thyronine  (Golgi apparatus)
   Genes: STS
   Evidence: PMID 11861502, 2765556, 3988241, 7263841, 8767510

33. Steryl-Sulfatase (RE0908R), EC 3.1.6.2
   H2O + 3,3-diiodo-L-thyronine-4-O-sulfate ⇌ 3,3-diiodo-L-thyronine + H+ + sulfate  (endoplasmic reticulum)
   Genes: STS
   Evidence: PMID 11861502, 2765556, 3988241, 7263841, 8767510

34. Steryl-Sulfatase (RE0916R), EC 3.1.6.2
   H2O + 3,5-diiodo-L-thyronine-4-O-sulfate ⇌ 3,5-diiodo-L-thyronine + H+ + sulfate  (endoplasmic reticulum)
   Genes: STS
   Evidence: PMID 11861502, 2765556, 3988241, 7263841, 8767510

35. Steryl-Sulfatase (RE0918R), EC 3.1.6.2
   H2O + 3-monoiodo-L-thyronine-4-O-sulfate ⇌ 3-monoiodo-L-thyronine + H+ + sulfate  (endoplasmic reticulum)
   Genes: STS
   Evidence: PMID 11861502, 2765556, 3988241, 7263841, 8767510

36. Glucuronosyltransferase (RE0924R), EC 2.4.1.17
   UDP-glucuronate + 3,5,3,5-Tetraiodothyroacetate → H+ + UDP + 3,5,3,5-Tetraiodothyroacetate-Beta-D-Glucuronoside  (endoplasmic reticulum)
   Genes: LOC108536929 or LOC108536928 or LOC108514801 or LOC108520127 or LOC108514800 or LOC108540985
   Evidence: PMID 3090812, 7364927, 8070342, 9633995

37. Glucuronosyltransferase (RE0925R), EC 2.4.1.17
   UDP-glucuronate + 3,3,5-Triiodothyroacetate → H+ + UDP + 3,3,5-Triiodothyroacetate-Beta-D-Glucuronoside  (endoplasmic reticulum)
   Genes: LOC108536929 or LOC108536928 or LOC108514801 or LOC108520127 or LOC108514800 or LOC108540985
   Evidence: PMID 2229315, 8070342, 9633995

38. Glucuronosyltransferase (RE0927R), EC 2.4.1.17
   UDP-glucuronate + 3,5,3-Triiodothyroacetate → H+ + UDP + 3,5,3-Triiodothyroacetate-Beta-D-Glucuronoside  (endoplasmic reticulum)
   Genes: LOC108536929 or LOC108536928 or LOC108514801 or LOC108520127 or LOC108514800 or LOC108540985
   Evidence: PMID 2229315, 8070342, 9633995

39. Glucuronosyltransferase (RE0928R), EC 2.4.1.17
   UDP-glucuronate + 3,5-Diiodothyroacetate → H+ + UDP + 3,5-Diiodothyroacetate-Beta-D-Glucuronoside  (endoplasmic reticulum)
   Genes: LOC108536929 or LOC108536928 or LOC108514801 or LOC108520127 or LOC108514800 or LOC108540985
   Evidence: PMID 2627761, 7410532, 8070342, 9633995

40. Glutathione Transferase (RE1916X), EC 2.5.1.18
   GSH + L-dopaquinone ⇌ 5-S-glutathionyl-L-dopa  (peroxisome)
   Genes: GSTK1
   Evidence: PMID 10903891

41. Glutathione Transferase (RE2522X), EC 2.5.1.18
   GSH + adrenochrome ⇌ 5-S-glutathionyl-adrenochrome hydroquinone  (peroxisome)
   Genes: GSTK1
   Evidence: PMID 9038184, 9164836

42. Glutathione Transferase (RE2523X), EC 2.5.1.18
   GSH + noradrenochrome ⇌ 5-S-glutathionyl-noradrenochrome hydroquinone  (peroxisome)
   Genes: GSTK1
   Evidence: PMID 9038184, 9164836

43. Glutathione Transferase (RE2524X), EC 2.5.1.18
   GSH + L-dopachrome ⇌ 5-S-glutathionyl-dopachrome hydroquinone  (peroxisome)
   Genes: GSTK1
   Evidence: PMID 10903891

44. Glutathione Transferase (RE2525X), EC 2.5.1.18
   GSH + dopaminochrome ⇌ 5-S-glutathionyl-aminochrome reduced  (peroxisome)
   Genes: GSTK1
   Evidence: PMID 10783391, 12042665, 12618591, 12720545, 14742434, 1885604, 2034681, 2345169, 7587384, 7789971, 8276420, 8307579, 8473333, 8617495, 8703034, 9278457, 9396740, 9417084, 9480897, 9503014

45. Peroxidase (RE3095L), EC 1.11.1.7
   H2O2 + dopamine → 2 H2O + dopamine-O-quinone  (lysosome)
   Genes: PRDX6 or MPO
   Evidence: PMID 9164836

46. Peroxidase (RE3095X), EC 1.11.1.7
   H2O2 + dopamine → 2 H2O + dopamine-O-quinone  (peroxisome)
   Evidence: PMID 9164836

47. Glutathione Transferase (RE2296X), EC 2.5.1.18
   GSH + dopamine-O-quinone ⇌ 5-S-glutathionyl-dopamine  (peroxisome)
   Genes: GSTK1
   Evidence: PMID 10903891, 9164836

48. Tyrosinase (RE3233G), EC 1.14.18.1
   O2 + hordenine → H2O + N,N-dimethyldopaminequinone  (Golgi apparatus)
   Genes: TYR
   Evidence: PMID 10620346

49. Tyrosinase (RE3233L), EC 1.14.18.1
   O2 + hordenine → H2O + N,N-dimethyldopaminequinone  (lysosome)
   Genes: TYR
   Evidence: PMID 10620346

50. Methionine Synthase (RN0014R), EC 2.1.1.13
   noradrenaline → 5 H+ + noradrenochrome  (endoplasmic reticulum)

51. Acetylation of Tyrosine (ACTYRm), EC 2.3.1.1
   acetyl-CoA + tyrosine → CoA + H+ + N-Acetyl-Tyrosine  (mitochondria)
   Evidence: PMID 7705801, 2507878, 11005799

52. Alternative Route for Formation of Succinylacetone, from Fumarylacetoacetate (SUCACETATc)
   fumarylacetoacetate + H+ + NADH → NAD+ + Succinyl-Acetoacetate  (cytosol)
   Evidence: PMID 270706, 8790725, 12052898, 16448836, 7246125, 8776026

53. Alternative Route for Formation of Succinylacetone, from Succinyl-Acetoacetate (SUCACETOc)
   H+ + Succinyl-Acetoacetate → CO2 + Succinylacetone  (cytosol)
   Evidence: PMID 270706, 8790725, 12052898, 16448836, 7246125, 8776026

54. Alternative Route for Formation of Succinylacetone, from Maleylacetoacetate (SUCACETATALTc)
   4-maleylacetoacetate + H+ + NADH → NAD+ + Succinyl-Acetoacetate  (cytosol)
   Evidence: PMID 270706, 8790725, 12052898, 16448836, 7246125, 8776026

55. Formation of Vanilpyruvic Acid from Vanilalanine (VANILPYRc), EC 2.6.1.2
   3-O-methyldopa + AKG ⇌ glutamate + Vanilpyruvic Acid  (cytosol)
   Genes: GPT2 or GPT

56. Formation of Vanil-Lactate (VANILLACc)
   H+ + NADH + Vanilpyruvic Acid ⇌ NAD+ + Vanil-Lactate  (cytosol)

57. Acetylation of 3-Methoxy-Tyrosine (NACVANALAm)
   acetyl-CoA + 3-O-methyldopa → CoA + H+ + N-Acetylvanilalanine  (mitochondria)

58. 3, 4-Dihydroxyphenylethanol:NADP+ Reductase (34DHPEAR), EC 1.1.1.2
   3,4-dihydroxyphenylacetaldehyde + H+ + NADPH → NADP+ + 3,4-Dihydroxyphenylethanol  (cytosol)
   Genes: LOC108520216 or LOC108520487
   Evidence: PMID 10797558

59. Gamma-Glutamyltransferase (GGTe_1), EC 2.3.2.2
   H2O + 5-S-glutathionyl-L-dopa ⇌ glutamate + 5-S-Cysteinylglycine Dopa  (extracellular)
   Genes: GGT5
   Evidence: PMID 9195564

60. Cysteinylglycine Dipeptidase (CYSGLYPTASEe_1)
   H2O + 5-S-Cysteinylglycine Dopa → glycine + 5-S-cysteinyldopa  (extracellular)
   Evidence: PMID 9195564

61. HMR_4685, EC 1.2.1.5, 1.2.1.39
   H2O + NAD+ + phenylacetaldehyde → 2 H+ + NADH + phenylacetate  (mitochondria)
   Genes: ALDH1A3 or LOC108518605 or ALDH3B1 or ALDH3A1
   Evidence: PMID 15230339

62. HMR_4687, EC 1.2.1.5
   2 H+ + NADPH + phenylacetate ⇌ H2O + NADP+ + phenylacetaldehyde  (mitochondria)
   Genes: ALDH1A3 or LOC108518605 or ALDH3B1 or ALDH3A1
   Evidence: PMID 17379813, 18621017

63. HMR_6988, EC 1.11.1.8
   2 H+ + H2O2 + 2 iodide → 2 H2O + iodine  (cytosol)
   Genes: TPO

64. HMR_8543, EC 1.11.1.8
   3-iodo-L-tyrosine + iodine → 3,5-diiodo-L-tyrosine + H+ + iodide  (cytosol)
   Genes: TPO

65. HMR_8544, EC 1.11.1.8
   iodine + tyrosine → 3-iodo-L-tyrosine + H+ + iodide  (cytosol)
   Genes: TPO

66. HMR_8533, EC 1.14.18.1
   2 2-carboxy-2,3-dihydro-5,6-dihydroxyindole + O2 → 2 H2O + 2 L-dopachrome  (cytosol)
   Genes: TYR

67. HMR_9733
   H+ + L-dopachrome → CO2 + 5,6-dihydroxyindole  (cytosol)

68. HMR_9734, EC 1.14.18.1
   O2 + 2 5,6-dihydroxyindole → 2 H2O + 2 indole-5,6-quinone  (cytosol)
   Genes: TYR

69. HMR_8540
   5,6-dihydroxyindole-2-carboxylate + O2 + indole-5,6-quinone → H2O + eumelanin  (cytosol)

70. RE3198 (RE3198C)
   H+ + L-dopachrome + NADH ⇌ 2-carboxy-2,3-dihydro-5,6-dihydroxyindole + NAD+  (cytosol)
   Evidence: PMID 11744399

71. L-Dopachrome Decarboxylation (DOPACHRMDC)
   H+ + L-dopachrome → CO2 + dopaminochrome  (cytosol)
   Evidence: PMID 23683503

72. 2, 3-Dihydro-1H-Indole-5, 6-Dione Tautomerization (DACT)
   2,3-Dihydro-1H-Indole-5,6-Dione ⇌ dopaminochrome  (cytosol)

73. Tyrosinase: 5, 6-Dihydroxyindole Oxygen Oxidoreductase (TYRDHINDOX), EC 1.14.18.1
   2 dopaminochrome + O2 → 2 H2O + 2 indole-5,6-quinone  (cytosol)
   Genes: TYR
   Evidence: PMID 24548101

74. Leukoaminochrome Autoxidation (LACROX)
   leukoaminochrome + O2 → H2O2 + 2,3-Dihydro-1H-Indole-5,6-Dione  (cytosol)
   Evidence: PMID 22966478

75. Dt-Diaphorase: NADP Quinone Oxireductase (NADPQNOXR)
   H+ + NADPH + 2,3-Dihydro-1H-Indole-5,6-Dione → leukoaminochrome + NADP+  (cytosol)
   Genes: NQO1
   Evidence: PMID 22966478

76. Dt-Diaphorase: NAD Quinone Oxireductase (NADQNOXR)
   H+ + NADH + 2,3-Dihydro-1H-Indole-5,6-Dione → leukoaminochrome + NAD+  (cytosol)
   Genes: NQO1
   Evidence: PMID 22966478

77. 2, 3-Dihydro-1H-Indole-5, 6-Dione Glutathione Conjugation (DACGST), EC 2.5.1.18
   GSH + 2,3-Dihydro-1H-Indole-5,6-Dione ⇌ 4-S-Glutathionyl-5,6-Dihydroxyindoline  (cytosol)
   Genes: ENSRBIG00000041342
   Evidence: PMID 24548101